Organism: Actinocatenispora sera NBRC 101916, genome GCF_018324685.1 (Actinomycetota); 2 of 11 orthologous groups of one pathway present.

- ThiH, 2-iminoacetate synthase ThiH (COG1060; EC 4.1.99.19): Asera_RS09790 (WP_030446634.1, 395 aa)
  L-tyrosine + S-adenosyl-L-methionine + NADPH = 2-iminoacetate + 4-methylphenol + 5'-deoxyadenosine + L-methionine + NADP(+)
- ThiL, Thiamine monophosphate kinase (COG0611; EC 2.7.4.16): Asera_RS26130 (WP_030448144.1, 312 aa)
  thiamine phosphate + ATP = thiamine diphosphate + ADP
Not found in this genome: ThiC (COG0422), ThiD (COG0351), ThiS (COG2104), ThiE (COG0352), ThiI (COG0301), ThiG (COG2022), ThiM (COG2145), ThiN (COG1564), ThiR (COG1992)

Pathway or system: Thiamine biosynthesis.
